A KEGG organism pathway
Organism: Providencia stuartii MRSN 2154 (Prokaryotes > Bacteria > Enterobacteria > Providencia)
Derived from the reference map by orthology, which does not show that the pathway is active here.

Reaction sequence 1:
Step 1: L-Glutamate => N-Acetyl-L-glutamate. Acetyl-CoA + L-Glutamate <=> CoA + N-Acetyl-L-glutamate (R00259, EC 2.3.1.1). Catalysed by amino-acid N-acetyltransferase: S70_14910.
Step 2: N-Acetyl-L-glutamate => N-Acetyl-L-glutamate 5-phosphate. ATP + N-Acetyl-L-glutamate <=> ADP + N-Acetyl-L-glutamate 5-phosphate (R02649, EC 2.7.2.8). Catalysed by acetylglutamate kinase: S70_11250.
Step 3: N-Acetyl-L-glutamate 5-phosphate => N-Acetyl-L-glutamate 5-semialdehyde. N-Acetyl-L-glutamate 5-semialdehyde + Orthophosphate + NADP+ <=> N-Acetyl-L-glutamate 5-phosphate + NADPH + H+ (R03443, EC 1.2.1.38). Catalysed by N-acetyl-gamma-glutamyl-phosphate reductase: argC (S70_11245).
Step 4: N-Acetyl-L-glutamate 5-semialdehyde => N-Acetylornithine. N-Acetylornithine + 2-Oxoglutarate <=> N-Acetyl-L-glutamate 5-semialdehyde + L-Glutamate (R02283, EC 2.6.1.11). Catalysed by acetylornithine/N-succinyldiaminopimelate aminotransferase: argD (S70_08780).
Step 5: N-Acetylornithine => L-Ornithine. N-Acetylornithine + H2O <=> Acetate + L-Ornithine (R00669, EC 3.5.1.16). Catalysed by acetylornithine deacetylase: S70_11240.

Reaction sequence 2:
Step 1: Carbamoyl phosphate + L-Ornithine => L-Citrulline. Carbamoyl phosphate + L-Ornithine <=> Orthophosphate + L-Citrulline (R01398, EC 2.1.3.3). Catalysed by ornithine carbamoyltransferase: S70_12390.
Step 2: L-Citrulline + L-Aspartate => N-(L-Arginino)succinate. ATP + L-Citrulline + L-Aspartate <=> AMP + Diphosphate + N-(L-Arginino)succinate (R01954, EC 6.3.4.5). Catalysed by argininosuccinate synthase: S70_11255.
Step 3: N-(L-Arginino)succinate => L-Arginine + Fumarate. N-(L-Arginino)succinate <=> Fumarate + L-Arginine (R01086, EC 4.3.2.1). Catalysed by argininosuccinate lyase: S70_11260.

Reaction sequence 3 (genes listed for only part of it):
Step 1: Ammonia => L-Glutamine. ATP + L-Glutamate + Ammonia <=> ADP + Orthophosphate + L-Glutamine (R00253, EC 6.3.1.2). Catalysed by glutamine synthetase: glnA (S70_09120).
Step 2: L-Glutamine => Carbamoyl phosphate. 2 ATP + L-Glutamine + HCO3- + H2O <=> 2 ADP + Orthophosphate + L-Glutamate + Carbamoyl phosphate (R00575, EC 6.3.5.5). Catalysed by carbamoyl-phosphate synthase large subunit: carB (S70_07065); carbamoyl-phosphate synthase small subunit: S70_07070.
Step 3: Carbamoyl phosphate => L-Citrulline. Reaction R01398 (S70_12390), as in step 1 of reaction sequence 2.
Step 4: L-Citrulline => N-(L-Arginino)succinate. Reaction R01954 (S70_11255), as in step 2 of reaction sequence 2.
Step 5: N-(L-Arginino)succinate => L-Arginine. Reaction R01086 (S70_11260), as in step 3 of reaction sequence 2.
Step 6: L-Arginine => CO2 + Ammonia. Reaction R13308. No gene is listed for this step.

Further reactions:
* N-Acetyl-L-citrulline => L-Citrulline. N-Acetyl-L-citrulline + H2O <=> Acetate + L-Citrulline (R09107, EC 3.5.1.16). Catalysed by acetylornithine deacetylase: S70_11240.
* Ammonia <=> Carbamoyl phosphate. ATP + Ammonia + HCO3- <=> ADP + Carbamoyl phosphate + H2O (R00150, EC 2.7.2.2). Catalysed by carbamate kinase: S70_09685.
* L-Glutamate <=> Ammonia. L-Glutamate + NADP+ + H2O <=> 2-Oxoglutarate + Ammonia + NADPH + H+ (R00248, EC 1.4.1.4). Catalysed by glutamate dehydrogenase (NADP+): S70_09995.
* L-Glutamine => Ammonia. L-Glutamine + H2O <=> L-Glutamate + Ammonia (R00256, EC 3.5.1.2, 6.3.5.5). Catalysed by glutaminase: S70_06090; carbamoyl-phosphate synthase large subunit: carB; carbamoyl-phosphate synthase small subunit: S70_07070.
* 2-Oxoglutarate => L-Glutamate. L-Alanine + 2-Oxoglutarate <=> Pyruvate + L-Glutamate (R00258, EC 2.6.1.2). Catalysed by alanine-synthesizing transaminase: S70_02410.
* 2-Oxoglutarate => L-Glutamate. L-Aspartate + 2-Oxoglutarate <=> Oxaloacetate + L-Glutamate (R00355, EC 2.6.1.1). Catalysed by aspartate aminotransferase: S70_17215.

Compounds on the reference map, across all species:
CO2; Ammonia; L-Glutamate; 2-Oxoglutarate; L-Aspartate; L-Arginine; L-Glutamine; L-Ornithine; Urea; Fumarate; Carbamoyl phosphate; HCO3-; L-Citrulline; N-Acetylornithine; N-Acetyl-L-glutamate; Urea-1-carboxylate; N-Acetyl-L-glutamate 5-semialdehyde; N-(L-Arginino)succinate; N-Acetyl-L-glutamate 5-phosphate; N-Acetyl-L-citrulline; LysW-L-glutamate; LysW-L-glutamyl 5-phosphate; LysW-L-glutamate 5-semialdehyde; LysW-L-ornithine

The pathway described above: Arginine biosynthesis - Providencia stuartii MRSN 2154
KEGG pathway psi00220
Class: Metabolism > Amino acid metabolism

Modules complete in this genome:
* Ornithine biosynthesis, glutamate => ornithine (M00028)
* Arginine biosynthesis, ornithine => arginine (M00844)

Related pathways:
* Citrate cycle (TCA cycle); Pyrimidine metabolism; Alanine, aspartate and glutamate metabolism; Arginine and proline metabolism; D-Amino acid metabolism; Nitrogen metabolism
